Target: Sik2
Organism: Rattus norvegicus (translated from human by orthology)
Evidence: text mining, prediction, high-throughput screens or automatic expansion of pathway diagrams; not curated as such by hand
Identifier: E9PSK5

Text-mined or predicted regulation:
A0A8I6G4B8 acts on Sik2 [REACH, Sparser; PMID 25088745, 30586628, 33861845]
Ins1 (Insulin-1) acts on Sik2 [REACH, Sparser; PMID 25088745, 30586628, 33861845]
A6HLV7 acts on Sik2 [REACH, Sparser; PMID 25088745]
Pth (Parathyroid hormone) acts on Sik2 [REACH, Sparser; PMID 27759007]
Slc10a2 (Ileal sodium/bile acid cotransporter) acts on Sik2 [REACH; PMID 30030465]
Esr1 induces transcription of Sik2 [ExTRI; PMID 24129571]
Kat7 (Histone acetyltransferase KAT7) induces transcription of Sik2 [ExTRI; PMID 21084751]
Transcription factors without a cited paper, each regulates transcription of Sik2: A0A8I5ZMQ8 [ENCODE-proximal, PAZAR, DoRothEA confidence D]; E2f4, Egr1, Ets1, Fos, Foxp1, Hnf4a, Mitf, Spi1, Tfap2c [PAZAR, DoRothEA confidence D]; Onecut1 [ReMap, DoRothEA confidence D]; Rad21 [ENCODE-proximal]